MapMan bin: Lipid metabolism > fatty acid biosynthesis > plastidial fatty acid synthase (ptFAS) system > enoyl-ACP reductase (ER)
Species: Petunia axillaris
Database: MapMan bin assignment (PLAZA 5.0)
Identifier: 5.1.4.5
Parent bin: Lipid metabolism > fatty acid biosynthesis > plastidial fatty acid synthase (ptFAS) system

Genes assigned to this bin (4):
Peaxi162Scf00003g04334, Peaxi162Scf00403g00113, Peaxi162Scf00258g00430, Peaxi162Scf00202g00313
